Galactose metabolism - Enterococcus rotai
KEGG pathway erx00052
Organism: Enterococcus rotai (Prokaryotes > Bacteria > Bacilli > Enterococcus)
Derived from the reference map by orthology, which does not show that the pathway is active here.
Only part of this genome's gene assignments is listed here.
Class: Metabolism > Carbohydrate metabolism

Reactions
Galactitol => Galactitol 1-phosphate. Galactitol + Protein N(pi)-phospho-L-histidine <=> Galactitol 1-phosphate + Protein histidine (R05570, EC 2.7.1.200). Catalysed by galactitol PTS system EIIA component: ATZ35_05470.
D-Galactosamine 6-phosphate => D-Tagatose 6-phosphate. D-Galactosamine 6-phosphate + H2O <=> D-Tagatose 6-phosphate + Ammonia (R08365, EC 3.5.99.-). Catalysed by D-galactosamine 6-phosphate deaminase/isomerase: agaS (ATZ35_02880).
